# RNA polymerase - Aquimarina muelleri
KEGG pathway amue03020
Organism: Aquimarina muelleri (Prokaryotes > Bacteria > Bacteroidota > Aquimarina)
Derived from the reference map by orthology, which does not show that the pathway is active here.
Only part of this genome's gene assignments is listed here.
Class: Genetic Information Processing > Transcription

[Genes]
  rpoB (ACSTS3_11965): DNA-directed RNA polymerase subunit beta [K03043; EC 2.7.7.6]
  rpoC (ACSTS3_11960): DNA-directed RNA polymerase subunit beta' [K03046; EC 2.7.7.6]
